Pathway: Fatty acid biosynthesis - Helobdella robusta
KEGG pathway hro00061
Organism: Helobdella robusta (Eukaryotes > Animals > other Protostomes > Annelids)
Genes are placed on KEGG's reference pathway by orthology. The organism may not use every step.
Class: Metabolism > Lipid metabolism

[Fatty acid biosynthesis, elongation (module M00083, complete in this genome)]
Step 1: Acetyl-[acyl-carrier protein] + Malonyl-[acyl-carrier protein] => Acetoacetyl-[acp]. Acetyl-[acyl-carrier protein] + Malonyl-[acyl-carrier protein] <=> Acetoacetyl-[acp] + CO2 + Acyl-carrier protein (R04355, EC 2.3.1.179, 2.3.1.85). Catalysed by fatty acid synthase, animal type: HELRODRAFT_99033; 3-oxoacyl-[acyl-carrier-protein] synthase II: HELRODRAFT_185244.
Step 2: Acetoacetyl-[acp] <=> (3R)-3-Hydroxybutanoyl-[acyl-carrier protein]. (3R)-3-Hydroxybutanoyl-[acyl-carrier protein] + NADP+ <=> Acetoacetyl-[acp] + NADPH + H+ (R04533, EC 2.3.1.85). Catalysed by fatty acid synthase, animal type: HELRODRAFT_99033.
Step 3: (3R)-3-Hydroxybutanoyl-[acyl-carrier protein] <=> But-2-enoyl-[acyl-carrier protein]. (3R)-3-Hydroxybutanoyl-[acyl-carrier protein] <=> But-2-enoyl-[acyl-carrier protein] + H2O (R04428, EC 2.3.1.85, 4.2.1.-). Catalysed by fatty acid synthase, animal type: HELRODRAFT_99033; 3-hydroxyacyl-thioester dehydratase, animal type: HELRODRAFT_175453.
Step 4: But-2-enoyl-[acyl-carrier protein] <=> Butyryl-[acp]. Butyryl-[acp] + NADP+ <=> But-2-enoyl-[acyl-carrier protein] + NADPH + H+ (R04430, EC 2.3.1.85, 1.3.1.-). Catalysed by fatty acid synthase, animal type: HELRODRAFT_99033; mitochondrial enoyl-[acyl-carrier protein] reductase / trans-2-enoyl-CoA reductase: HELRODRAFT_170854.
Step 5: Butyryl-[acp] + Malonyl-[acyl-carrier protein] => 3-Oxohexanoyl-[acp]. Butyryl-[acp] + Malonyl-[acyl-carrier protein] <=> 3-Oxohexanoyl-[acp] + CO2 + Acyl-carrier protein (R04952, EC 2.3.1.179, 2.3.1.85). Catalysed by fatty acid synthase, animal type: HELRODRAFT_99033; 3-oxoacyl-[acyl-carrier-protein] synthase II: HELRODRAFT_185244.
Step 6: 3-Oxohexanoyl-[acp] <=> (3R)-3-Hydroxyhexanoyl-[acyl-carrier protein]. (3R)-3-Hydroxyhexanoyl-[acyl-carrier protein] + NADP+ <=> 3-Oxohexanoyl-[acp] + NADPH + H+ (R04953, EC 2.3.1.85). Catalysed by fatty acid synthase, animal type: HELRODRAFT_99033.
Step 7: (3R)-3-Hydroxyhexanoyl-[acyl-carrier protein] <=> trans-Hex-2-enoyl-[acp]. (3R)-3-Hydroxyhexanoyl-[acyl-carrier protein] <=> trans-Hex-2-enoyl-[acp] + H2O (R04954, EC 2.3.1.85, 4.2.1.-). Catalysed by fatty acid synthase, animal type: HELRODRAFT_99033; 3-hydroxyacyl-thioester dehydratase, animal type: HELRODRAFT_175453.
Step 8: trans-Hex-2-enoyl-[acp] <=> Hexanoyl-[acp]. Hexanoyl-[acp] + NADP+ <=> trans-Hex-2-enoyl-[acp] + NADPH + H+ (R04956, EC 2.3.1.85, 1.3.1.-). Catalysed by fatty acid synthase, animal type: HELRODRAFT_99033; mitochondrial enoyl-[acyl-carrier protein] reductase / trans-2-enoyl-CoA reductase: HELRODRAFT_170854.
Step 9: Hexanoyl-[acp] + Malonyl-[acyl-carrier protein] => 3-Oxooctanoyl-[acp]. Hexanoyl-[acp] + Malonyl-[acyl-carrier protein] <=> 3-Oxooctanoyl-[acp] + CO2 + Acyl-carrier protein (R04957, EC 2.3.1.179, 2.3.1.85). Catalysed by fatty acid synthase, animal type: HELRODRAFT_99033; 3-oxoacyl-[acyl-carrier-protein] synthase II: HELRODRAFT_185244.
Step 10: 3-Oxooctanoyl-[acp] <=> (3R)-3-Hydroxyoctanoyl-[acyl-carrier protein]. (3R)-3-Hydroxyoctanoyl-[acyl-carrier protein] + NADP+ <=> 3-Oxooctanoyl-[acp] + NADPH + H+ (R04536, EC 2.3.1.85). Catalysed by fatty acid synthase, animal type: HELRODRAFT_99033.
Step 11: (3R)-3-Hydroxyoctanoyl-[acyl-carrier protein] <=> trans-Oct-2-enoyl-[acp]. (3R)-3-Hydroxyoctanoyl-[acyl-carrier protein] <=> trans-Oct-2-enoyl-[acp] + H2O (R04537, EC 2.3.1.85, 4.2.1.-). Catalysed by fatty acid synthase, animal type: HELRODRAFT_99033; 3-hydroxyacyl-thioester dehydratase, animal type: HELRODRAFT_175453.
Step 12: trans-Oct-2-enoyl-[acp] <=> Octanoyl-[acp]. Octanoyl-[acp] + NADP+ <=> trans-Oct-2-enoyl-[acp] + NADPH + H+ (R04959, EC 2.3.1.85, 1.3.1.-). Catalysed by fatty acid synthase, animal type: HELRODRAFT_99033; mitochondrial enoyl-[acyl-carrier protein] reductase / trans-2-enoyl-CoA reductase: HELRODRAFT_170854.
Step 13: Octanoyl-[acp] + Malonyl-[acyl-carrier protein] => 3-Oxodecanoyl-[acp]. Octanoyl-[acp] + Malonyl-[acyl-carrier protein] <=> 3-Oxodecanoyl-[acp] + CO2 + Acyl-carrier protein (R04960, EC 2.3.1.179, 2.3.1.85). Catalysed by fatty acid synthase, animal type: HELRODRAFT_99033; 3-oxoacyl-[acyl-carrier-protein] synthase II: HELRODRAFT_185244.
Step 14: 3-Oxodecanoyl-[acp] <=> (3R)-3-Hydroxydecanoyl-[acyl-carrier protein]. (3R)-3-Hydroxydecanoyl-[acyl-carrier protein] + NADP+ <=> 3-Oxodecanoyl-[acp] + NADPH (R04534, EC 2.3.1.85). Catalysed by fatty acid synthase, animal type: HELRODRAFT_99033.
Step 15: (3R)-3-Hydroxydecanoyl-[acyl-carrier protein] <=> trans-Dec-2-enoyl-[acp]. (3R)-3-Hydroxydecanoyl-[acyl-carrier protein] <=> trans-Dec-2-enoyl-[acp] + H2O (R04535, EC 2.3.1.85, 4.2.1.-). Catalysed by fatty acid synthase, animal type: HELRODRAFT_99033; 3-hydroxyacyl-thioester dehydratase, animal type: HELRODRAFT_175453.
Step 16: trans-Dec-2-enoyl-[acp] <=> Decanoyl-[acp]. Decanoyl-[acp] + NADP+ <=> trans-Dec-2-enoyl-[acp] + NADPH + H+ (R04962, EC 2.3.1.85, 1.3.1.-). Catalysed by fatty acid synthase, animal type: HELRODRAFT_99033; mitochondrial enoyl-[acyl-carrier protein] reductase / trans-2-enoyl-CoA reductase: HELRODRAFT_170854.
Step 17: Decanoyl-[acp] + Malonyl-[acyl-carrier protein] => 3-Oxododecanoyl-[acp]. Decanoyl-[acp] + Malonyl-[acyl-carrier protein] <=> 3-Oxododecanoyl-[acp] + CO2 + Acyl-carrier protein (R04963, EC 2.3.1.179, 2.3.1.85). Catalysed by fatty acid synthase, animal type: HELRODRAFT_99033; 3-oxoacyl-[acyl-carrier-protein] synthase II: HELRODRAFT_185244.
Step 18: 3-Oxododecanoyl-[acp] <=> (3R)-3-Hydroxydodecanoyl-[acyl-carrier protein]. (3R)-3-Hydroxydodecanoyl-[acyl-carrier protein] + NADP+ <=> 3-Oxododecanoyl-[acp] + NADPH + H+ (R04964, EC 2.3.1.85). Catalysed by fatty acid synthase, animal type: HELRODRAFT_99033.
Step 19: (3R)-3-Hydroxydodecanoyl-[acyl-carrier protein] <=> trans-Dodec-2-enoyl-[acp]. (3R)-3-Hydroxydodecanoyl-[acyl-carrier protein] <=> trans-Dodec-2-enoyl-[acp] + H2O (R04965, EC 2.3.1.85, 4.2.1.-). Catalysed by fatty acid synthase, animal type: HELRODRAFT_99033; 3-hydroxyacyl-thioester dehydratase, animal type: HELRODRAFT_175453.
Step 20: trans-Dodec-2-enoyl-[acp] <=> Dodecanoyl-[acyl-carrier protein]. Dodecanoyl-[acyl-carrier protein] + NADP+ <=> trans-Dodec-2-enoyl-[acp] + NADPH + H+ (R04725, EC 2.3.1.85, 1.3.1.-). Catalysed by fatty acid synthase, animal type: HELRODRAFT_99033; mitochondrial enoyl-[acyl-carrier protein] reductase / trans-2-enoyl-CoA reductase: HELRODRAFT_170854.
Step 21: Dodecanoyl-[acyl-carrier protein] + Malonyl-[acyl-carrier protein] => 3-Oxotetradecanoyl-[acp]. Dodecanoyl-[acyl-carrier protein] + Malonyl-[acyl-carrier protein] <=> 3-Oxotetradecanoyl-[acp] + CO2 + Acyl-carrier protein (R04726, EC 2.3.1.179, 2.3.1.85). Catalysed by fatty acid synthase, animal type: HELRODRAFT_99033; 3-oxoacyl-[acyl-carrier-protein] synthase II: HELRODRAFT_185244.
Step 22: 3-Oxotetradecanoyl-[acp] <=> (3R)-3-Hydroxytetradecanoyl-[acyl-carrier protein]. (3R)-3-Hydroxytetradecanoyl-[acyl-carrier protein] + NADP+ <=> 3-Oxotetradecanoyl-[acp] + NADPH + H+ (R04566, EC 2.3.1.85). Catalysed by fatty acid synthase, animal type: HELRODRAFT_99033.
Step 23: (3R)-3-Hydroxytetradecanoyl-[acyl-carrier protein] <=> trans-Tetradec-2-enoyl-[acp]. (3R)-3-Hydroxytetradecanoyl-[acyl-carrier protein] <=> trans-Tetradec-2-enoyl-[acp] + H2O (R04568, EC 2.3.1.85, 4.2.1.-). Catalysed by fatty acid synthase, animal type: HELRODRAFT_99033; 3-hydroxyacyl-thioester dehydratase, animal type: HELRODRAFT_175453.
Step 24: trans-Tetradec-2-enoyl-[acp] <=> Tetradecanoyl-[acp]. Tetradecanoyl-[acp] + NADP+ <=> trans-Tetradec-2-enoyl-[acp] + NADPH + H+ (R04967, EC 2.3.1.85, 1.3.1.-). Catalysed by fatty acid synthase, animal type: HELRODRAFT_99033; mitochondrial enoyl-[acyl-carrier protein] reductase / trans-2-enoyl-CoA reductase: HELRODRAFT_170854.
Step 25: Tetradecanoyl-[acp] + Malonyl-[acyl-carrier protein] => 3-Oxohexadecanoyl-[acp]. Tetradecanoyl-[acp] + Malonyl-[acyl-carrier protein] <=> 3-Oxohexadecanoyl-[acp] + CO2 + Acyl-carrier protein (R04968, EC 2.3.1.179, 2.3.1.85). Catalysed by fatty acid synthase, animal type: HELRODRAFT_99033; 3-oxoacyl-[acyl-carrier-protein] synthase II: HELRODRAFT_185244.
Step 26: 3-Oxohexadecanoyl-[acp] <=> (3R)-3-Hydroxypalmitoyl-[acyl-carrier protein]. (3R)-3-Hydroxypalmitoyl-[acyl-carrier protein] + NADP+ <=> 3-Oxohexadecanoyl-[acp] + NADPH + H+ (R04543, EC 2.3.1.85). Catalysed by fatty acid synthase, animal type: HELRODRAFT_99033.
Step 27: (3R)-3-Hydroxypalmitoyl-[acyl-carrier protein] <=> trans-Hexadec-2-enoyl-[acp]. (3R)-3-Hydroxypalmitoyl-[acyl-carrier protein] <=> trans-Hexadec-2-enoyl-[acp] + H2O (R04544, EC 2.3.1.85, 4.2.1.-). Catalysed by fatty acid synthase, animal type: HELRODRAFT_99033; 3-hydroxyacyl-thioester dehydratase, animal type: HELRODRAFT_175453.
Step 28: trans-Hexadec-2-enoyl-[acp] <=> Hexadecanoyl-[acp]. Hexadecanoyl-[acp] + NADP+ <=> trans-Hexadec-2-enoyl-[acp] + NADPH + H+ (R04970, EC 2.3.1.85, 1.3.1.-). Catalysed by fatty acid synthase, animal type: HELRODRAFT_99033; mitochondrial enoyl-[acyl-carrier protein] reductase / trans-2-enoyl-CoA reductase: HELRODRAFT_170854.

[Fatty acid biosynthesis, initiation (module M00082, partly present)]
Step 1: Acetyl-CoA <=> Malonyl-CoA. Reaction R00742. No gene is listed for this step.
Step 2: Malonyl-CoA => Malonyl-[acyl-carrier protein]. Malonyl-CoA + Acyl-carrier protein <=> CoA + Malonyl-[acyl-carrier protein] (R01626, EC 2.3.1.39, 2.3.1.85). Catalysed by [acyl-carrier-protein] S-malonyltransferase: HELRODRAFT_185364; fatty acid synthase, animal type: HELRODRAFT_99033.
Step 3: From the substrate of step 1: Acetyl-CoA => Acetyl-[acyl-carrier protein]. Acetyl-CoA + Acyl-carrier protein <=> CoA + Acetyl-[acyl-carrier protein] (R01624, EC 2.3.1.85). Catalysed by fatty acid synthase, animal type: HELRODRAFT_99033.
Step 4: Acetyl-[acyl-carrier protein] + Malonyl-[acyl-carrier protein] => Acetoacetyl-[acp]. Reaction R04355 (HELRODRAFT_99033, HELRODRAFT_185244), as in step 1 of module M00083.

[Further reactions]
- Hexadecanoic acid => Palmitoyl-CoA. ATP + Hexadecanoic acid + CoA <=> AMP + Palmitoyl-CoA + Diphosphate (R01280, EC 6.2.1.3). Catalysed by long-chain-fatty-acid---CoA ligase: HELRODRAFT_110176, HELRODRAFT_114357, HELRODRAFT_190440, HELRODRAFT_74895; long-chain-fatty-acid---CoA ligase: HELRODRAFT_101643, HELRODRAFT_186206, HELRODRAFT_90723.
- Acyl-[acyl-carrier protein] + Malonyl-[acyl-carrier protein] => 3-Oxoacyl-[acyl-carrier protein]. Acyl-[acyl-carrier protein] + Malonyl-[acyl-carrier protein] <=> 3-Oxoacyl-[acyl-carrier protein] + CO2 + Acyl-carrier protein (R02768, EC 2.3.1.179). Catalysed by 3-oxoacyl-[acyl-carrier-protein] synthase II: HELRODRAFT_185244.
- (3R)-3-Hydroxyacyl-[acyl-carrier protein] <=> trans-2,3-Dehydroacyl-[acyl-carrier protein]. (3R)-3-Hydroxyacyl-[acyl-carrier protein] <=> trans-2,3-Dehydroacyl-[acyl-carrier protein] + H2O (R10208, EC 4.2.1.-). Catalysed by 3-hydroxyacyl-thioester dehydratase, animal type: HELRODRAFT_175453.
- trans-2,3-Dehydroacyl-[acyl-carrier protein] <=> Acyl-[acyl-carrier protein]. Acyl-[acyl-carrier protein] + NADP+ <=> trans-2,3-Dehydroacyl-[acyl-carrier protein] + NADPH + H+ (R01404, EC 1.3.1.-). Catalysed by fatty acid synthase, animal type: HELRODRAFT_99033; mitochondrial enoyl-[acyl-carrier protein] reductase / trans-2-enoyl-CoA reductase: HELRODRAFT_170854.
- Hexadecanoyl-[acp] + Malonyl-[acyl-carrier protein] => 3-Oxostearoyl-[acp]. Hexadecanoyl-[acp] + Malonyl-[acyl-carrier protein] <=> 3-Oxostearoyl-[acp] + Acyl-carrier protein + CO2 (R07762, EC 2.3.1.179). Catalysed by 3-oxoacyl-[acyl-carrier-protein] synthase II: HELRODRAFT_185244.
- Tetradecanoyl-[acp] => Tetradecanoic acid. Tetradecanoyl-[acp] + H2O <=> Acyl-carrier protein + Tetradecanoic acid (R08159, EC 3.1.2.14). Catalysed by fatty acid synthase, animal type: HELRODRAFT_99033.
- Hexadecanoyl-[acp] => Hexadecanoic acid. Hexadecanoyl-[acp] + H2O <=> Acyl-carrier protein + Hexadecanoic acid (R01706, EC 2.3.1.85). Catalysed by fatty acid synthase, animal type: HELRODRAFT_99033.
- Malonyl-CoA + Acetyl-CoA => Long-chain fatty acid. Acetyl-CoA + n Malonyl-CoA + 2n NADPH + 2n H+ <=> Long-chain fatty acid + n CO2 + 2n NADP+ + (n+1) CoA + n H2O (R05188, EC 2.3.1.85). Catalysed by fatty acid synthase, animal type: HELRODRAFT_99033.
- Long-chain fatty acid => Long-chain acyl-CoA. ATP + Long-chain fatty acid + CoA <=> AMP + Diphosphate + Long-chain acyl-CoA (R00390, EC 6.2.1.3). Catalysed by long-chain-fatty-acid---CoA ligase: HELRODRAFT_110176, HELRODRAFT_114357, HELRODRAFT_190440, HELRODRAFT_74895; long-chain-fatty-acid---CoA ligase: HELRODRAFT_101643, HELRODRAFT_186206, HELRODRAFT_90723.
- Malonate => Malonyl-CoA. ATP + Malonate + CoA <=> AMP + Diphosphate + Malonyl-CoA (R12300, EC 6.2.1.76, 6.2.1.-). Catalysed by malonyl-CoA/methylmalonyl-CoA synthetase: HELRODRAFT_112159.

[Other genes on the map]
- HELRODRAFT_86883: hypothetical protein [K03955]

[Modules complete in this genome]
- beta-Oxidation, acyl-CoA synthesis (M00086)
- Fatty acid biosynthesis, elongation (M00083)
